MapMan bin: Carbohydrate metabolism > galactose metabolism > D-galactokinase
Species: Chondrus crispus
Database: MapMan bin assignment (Mercator4 X4, Ensembl Plants 39)
Identifier: 3.7.1
Parent bin: Carbohydrate metabolism > galactose metabolism

Genes assigned to this bin (1):
- CHC_T00007304001 (hypothetical protein)
